Clusters of the STRING functional association network
Organism: Achromobacter denitrificans

Mixed, incl. Glycosyltransferase 2-like, and Methyltransferase small domain: OLU02094.1, OLU02080.1, OLU02081.1, OLU02082.1, OLU02083.1
Mixed, incl. Sporulation, and D-isomer specific 2-hydroxyacid dehydrogenase, NAD binding domain: OLU01241.1, OLU01243.1, OLU01244.1, OLU01190.1, OLU01191.1, OLU01207.1
Mixed, incl. Cation transport ATPase (P-type), and MgtC family: OLU10370.1, mgtA, OLU09492.1, OLU09493.1, OLU09329.1, OLU09330.1, OLU09331.1, OLU09332.1, BVK87_23615, OLU02786.1, OLU02787.1, OLU00778.1
MgtC family, and Cation transport ATPase (P-type): mgtA, OLU09492.1, OLU09493.1, BVK87_23615, OLU00778.1
Mixed, incl. HipA-like C-terminal domain, and Cation transport ATPase (P-type): OLU10370.1, OLU09329.1, OLU09330.1, OLU09331.1, OLU09332.1
Mixed, incl. Aldolase/RraA, and PD-(D/E)XK nuclease superfamily: OLU10293.1, OLU10347.1, OLU10380.1, OLU10381.1, OLU10382.1, OLU10383.1, OLU10384.1, OLU10385.1, aceK, OLU09313.1, OLU09362.1, OLU09343.1, OLU09344.1, OLU07584.1, OLU07585.1, aceA, OLU06382.1, OLU06383.1, OLU06384.1, OLU06385.1, actP, acs-2, OLU06387.1, OLU03991.1, OLU03992.1, OLU03287.1, OLU03288.1, glcB, OLT99772.1
Mixed, incl. Aldolase/RraA, and PD-(D/E)XK nuclease superfamily: OLU10293.1, OLU10347.1, aceK, aceA, OLU06382.1, OLU06383.1, OLU06384.1, OLU06385.1, actP, acs-2, OLU06387.1, OLU03991.1, OLU03992.1, glcB, OLT99772.1
Mixed, incl. Acetylation, and Sodium/solute symporter: OLU06384.1, OLU06385.1, actP, acs-2, OLU06387.1
Glyoxylate cycle, and Nuclease inhibitor activity: OLU10293.1, OLU10347.1, aceK, aceA, glcB
Mostly uncharacterized, incl. ZIP Zinc transporter, and Methyltransferase domain: OLU10380.1, OLU10381.1, OLU10382.1, OLU10383.1, OLU10384.1, OLU10385.1, OLU09313.1, OLU09362.1, OLU09343.1, OLU09344.1, OLU07584.1, OLU07585.1
Mixed, incl. ZIP Zinc transporter, and Orn/Lys/Arg decarboxylase, C-terminal domain: OLU10381.1, OLU10382.1, OLU10383.1, OLU10384.1, OLU10385.1
Mixed, incl. 4-hydroxy-4-methyl-2-oxoglutarate aldolase activity, and Gamma-glutamyltranspeptidase: OLU09362.1, OLU09343.1, OLU09344.1, OLU07584.1, OLU07585.1
Mixed, incl. glutamyl-tRNA(Gln) amidotransferase complex, and asparaginyl-tRNA synthase (glutamine-hydrolyzing) activity: OLU10004.1, OLU09352.1, OLU09353.1, OLU08518.1, gatB, gatA, gatC, OLU08308.1, OLU08091.1, OLU07992.1, OLU07993.1, OLU06575.1, OLU06519.1, OLU06520.1, OLU06552.1, iaaH, OLU05748.1, OLU05749.1, OLU05682.1, OLU05683.1, OLU05684.1, OLU05685.1, OLU05701.1, OLU05108.1, OLU05109.1, OLU05110.1, cobB, OLU04543.1, OLU03961.1, OLU02852.1, OLU02860.1, OLU02853.1, OLU02854.1, OLU02097.1, OLU02050.1, OLU01695.1, OLU01696.1, BVK87_27640, OLU00447.1, OLT99157.1
Mixed, incl. glutamyl-tRNA(Gln) amidotransferase complex, and asparaginyl-tRNA synthase (glutamine-hydrolyzing) activity: OLU10004.1, OLU09352.1, OLU09353.1, OLU08518.1, gatB, gatA, gatC, OLU08308.1, OLU08091.1, OLU07992.1, OLU07993.1, OLU06575.1, iaaH, OLU05748.1, OLU05749.1, OLU05682.1, OLU05683.1, OLU05684.1, OLU05685.1, OLU05701.1, OLU04543.1, OLU03961.1, OLU02852.1, OLU02860.1, OLU02853.1, OLU02854.1, OLU02097.1, OLU02050.1, OLU01695.1, OLU01696.1, BVK87_27640, OLU00447.1, OLT99157.1
glutamyl-tRNA(Gln) amidotransferase complex, and asparaginyl-tRNA synthase (glutamine-hydrolyzing) activity: OLU10004.1, OLU09352.1, OLU09353.1, OLU08518.1, gatB, gatA, gatC, OLU08308.1, OLU08091.1, OLU07992.1, OLU07993.1, OLU06575.1, iaaH, OLU05748.1, OLU05749.1, OLU04543.1, OLU03961.1, OLU02097.1, OLU02050.1, OLU01695.1, OLU01696.1, BVK87_27640, OLU00447.1, OLT99157.1
Amidase, and asparaginyl-tRNA synthase (glutamine-hydrolyzing) activity: OLU09352.1, OLU09353.1, OLU08518.1, gatB, gatA, gatC, OLU08308.1, OLU08091.1, OLU06575.1, iaaH, OLU04543.1, OLU03961.1, OLU02050.1, BVK87_27640, OLU00447.1, OLT99157.1
glutaminyl-tRNA synthase (glutamine-hydrolyzing) activity, and Auxin metabolic process: OLU08518.1, gatB, gatA, gatC, OLU08308.1, OLU08091.1, OLU06575.1, iaaH, OLU03961.1, BVK87_27640
glutaminyl-tRNA synthase (glutamine-hydrolyzing) activity: gatB, gatA, gatC, OLU06575.1, iaaH
Mixed, incl. Aldonate transmembrane transport, and Protein kinase-like domain superfamily: OLU05682.1, OLU05683.1, OLU05684.1, OLU05685.1, OLU05701.1
Mixed, incl. Band 7 domain, and Peptidase family M41: OLU09503.1, hflC, hflK, hflX, hfq, hisC-3, der, bamB, OLU08574.1, hisS, ispG, OLU08577.1, rlmN, ftsH, OLU06953.1
Mixed, incl. Oxidoreduction-driven active transmembrane transporter activity, and Cytochrome C oxidase, cbb3-type, subunit III: OLU10121.1, OLU09858.1, OLU09918.1, OLU09924.1, OLU09925.1, OLU09998.1, OLU09518.1, cyoA, cyoB, cyoC, cyoD, OLU09522.1, OLU08913.1, OLU08914.1, ctaB, BVK87_08800, OLU08758.1, cyoA-2, cyoB-2, cyoC-2, cyoD-2, OLU08495.1, OLU08077.1, OLU07949.1, OLU07950.1, OLU07326.1, OLU07327.1, petA, OLU07137.1, OLU06871.1, OLU06894.1, nuoA, nuoB, nuoC, nuoD, nuoE, nuoF, OLU06722.1, OLU06723.1, nuoI, OLU06725.1, nuoK, OLU06727.1, OLU06728.1, nuoN, OLU05710.1, OLU03983.1, OLU00779.1, OLU00780.1, OLU00603.1, coxB, ctaD, OLU00461.1, OLU00462.1, OLU00463.1, OLU00464.1, OLU00469.1, ctaB-2, OLU00466.1, OLT99079.1
Oxidoreduction-driven active transmembrane transporter activity, and Quinone binding: OLU10121.1, OLU09858.1, OLU09918.1, OLU09518.1, cyoA, cyoB, cyoC, cyoD, OLU09522.1, ctaB, cyoA-2, cyoB-2, cyoC-2, cyoD-2, OLU08077.1, OLU07326.1, OLU07327.1, petA, OLU06871.1, nuoA, nuoB, nuoC, nuoD, nuoE, nuoF, OLU06722.1, OLU06723.1, nuoI, OLU06725.1, nuoK, OLU06727.1, OLU06728.1, nuoN, OLU00603.1, coxB, ctaD, OLU00461.1
Quinone binding, and Ubiquinol-cytochrome-c reductase activity: OLU10121.1, OLU09858.1, OLU09918.1, OLU07326.1, OLU07327.1, petA, nuoA, nuoB, nuoC, nuoD, nuoE, nuoF, OLU06722.1, OLU06723.1, nuoI, OLU06725.1, nuoK, OLU06727.1, OLU06728.1, nuoN, OLU00603.1
Mixed, incl. histidyl-tRNA aminoacylation, and Other types of O-glycan biosynthesis: der, bamB, OLU08574.1, hisS, rlmN
Quinone, and NADH:quinone oxidoreductase/Mrp antiporter, membrane subunit: nuoA, nuoB, nuoC, nuoD, OLU06722.1, OLU06723.1, nuoI, OLU06725.1, nuoK, OLU06727.1, OLU06728.1, nuoN
Mixed, incl. Ubiquinol-cytochrome-c reductase activity, and 2Fe-2S iron-sulfur cluster binding domain: OLU10121.1, OLU09918.1, OLU07326.1, OLU07327.1, petA, OLU00603.1
Oxidoreductase activity, acting on a heme group of donors, and SURF1 family: OLU09518.1, cyoA, cyoB, cyoC, cyoD, OLU09522.1, ctaB, cyoA-2, cyoB-2, cyoC-2, cyoD-2, coxB, ctaD, OLU00461.1
Cytochrome-c oxidase activity, and Heme O metabolic process: ctaB, cyoA-2, cyoB-2, cyoC-2, cyoD-2, coxB, ctaD, OLU00461.1
Cytochrome bo3 ubiquinol oxidase activity, and SURF1 family: cyoA, cyoB, cyoC, cyoD, OLU09522.1
Mixed, incl. Cytochrome C oxidase, cbb3-type, subunit III , and Regulation of proton transport: OLU09924.1, OLU09925.1, OLU09998.1, BVK87_08800, OLU08758.1, OLU08495.1, OLU07949.1, OLU07950.1, OLU07137.1, OLU06894.1, OLU05710.1, OLU03983.1, OLU00779.1, OLU00780.1, OLU00462.1, OLU00463.1, OLU00464.1, OLU00469.1, ctaB-2, OLU00466.1, OLT99079.1
Cytochrome C oxidase, cbb3-type, subunit III , and Cytochrome c: OLU09924.1, OLU09925.1, OLU09998.1, OLU07949.1, OLU07950.1, OLU07137.1, OLU06894.1, OLU00779.1, OLU00780.1, OLU00462.1, OLU00463.1, OLU00464.1, OLU00469.1, ctaB-2, OLT99079.1
Cytochrome c, and Cytochrome C oxidase, cbb3-type, subunit III: OLU09924.1, OLU09925.1, OLU07949.1, OLU07950.1, OLU07137.1, OLU06894.1, OLU00779.1, OLU00780.1
Mixed, incl. SURF1 family, and Heme O metabolic process: OLU00462.1, OLU00463.1, OLU00464.1, OLU00469.1, ctaB-2
Regulation of proton transport, and Copper chaperone PCu(A)C: BVK87_08800, OLU08758.1, OLU08495.1, OLU05710.1, OLU03983.1, OLU00466.1
Mixed, incl. Cytochrome C assembly protein, and External side of plasma membrane: OLU09926.1, ccsB, OLU08444.1, OLU08460.1, OLU08515.1, OLU08330.1, OLU08001.1, OLU07203.1, ccsB-2, OLU07081.1, OLU06730.1, OLT99652.1
Mixed, incl. Cytochrome C assembly protein, and Redoxin: ccsB, OLU08515.1, ccsB-2, OLU07081.1, OLU06730.1, OLT99652.1
Band 7 domain, and Peptidase family M41: hflC, hflK, hflX, hfq, ftsH
Aerobic electron transport chain, and ABC transporter transmembrane region: OLU10356.1, OLU10357.1, cydB, OLU10359.1, OLU10361.1, OLU08752.1, OLU08753.1, OLU07960.1, OLU07961.1, cydB-2, cydX, cydD, cydC-2
Oligopeptide transport, and Aerobic electron transport chain: OLU07961.1, cydB-2, cydX, cydD, cydC-2
Aerobic electron transport chain, and Aminotransferase, class I/classII: OLU10356.1, OLU10357.1, cydB, OLU10359.1, OLU10361.1
